Organism: Cenchrus purpureus
Source: MapMan bin assignment (PLAZA 5.0)

Oxygen-dependent (6):
GWHGAORA064705 GWHGAORA063062 GWHGAORA021503 GWHGAORA036127 GWHGAORA063027 GWHGAORA012707

Oxygen-independent (2):
GWHGAORA002557 GWHGAORA037482

MapMan bin: Coenzyme metabolism > tetrapyrrol biosynthesis > protoporphyrin IX formation > coproporphyrinogen III oxidase activities
Identifier: 7.12.4.2
Parent bin: Coenzyme metabolism > tetrapyrrol biosynthesis > protoporphyrin IX formation
Child terms with annotated genes: Coenzyme metabolism > tetrapyrrol biosynthesis > protoporphyrin IX formation > coproporphyrinogen III oxidase activities > oxygen-dependent coproporphyrinogen III oxidase (HemF) (6); Coenzyme metabolism > tetrapyrrol biosynthesis > protoporphyrin IX formation > coproporphyrinogen III oxidase activities > oxygen-independent coproporphyrinogen III oxidase (HemN) (2)
